Aromatic Compounds Degradation, B Ketoadipate pathway in Bacillus alkalitelluris DSM 16976
Subsystem of EMBL GEMs Bacillus alkalitelluris DSM 16976, a genome-scale metabolic model of Bacillus alkalitelluris DSM 16976. It holds 6 reactions and 1 gene.
The model file names no subsystems; reactions are grouped by the subsystem or pathway that their identifiers have in BiGG, VMH, KEGG or MetaCyc, so a group may be only a fragment of its pathway.

reaction | equation | compartment | EC | gene rule | PMID
4HBHYOX: 4 hydroxybenzoate NADPHoxygen oxidoreductase  3 hydroxylating | 4-Hydroxybenzoate + H+ + NADPH + O2 => H2O + NADP+ + 3,4-Dihydroxybenzoate | cytosol | 1.14.13.33 | - | -
PCADYOX: Protocatechuate 3 4 dioxygenase | O2 + 3,4-Dihydroxybenzoate => 2 H+ + Cis,cis-Butadiene-1,2,4-tricarboxylate | cytosol | 1.13.11.3 | - | -
MUCCY_kt: MUCCY kt | H+ + Cis,cis-Butadiene-1,2,4-tricarboxylate => 4-Carboxymuconolactone | cytosol | 5.5.1.2 | - | -
4CMLCL_kt: 4CMLCL kt | H+ + 4-Carboxymuconolactone => CO2 + 5-Oxo-4,5-dihydrofuran-2-acetate | cytosol | 4.1.1.44 | - | -
OXOAEL: 3-oxoadipate enol-lactone hydrolase | H2O + 5-Oxo-4,5-dihydrofuran-2-acetate => H+ + 3-Oxoadipate | cytosol | 3.1.1.24 | WP_078549462.1 | -
3OADPCOAT: 3-oxoadipate CoA-transferase | Succinyl-CoA + 3-Oxoadipate => 3-Oxoadipyl-CoA + Succinate | cytosol | 2.8.3.6 | - | -